Organism: Tritonibacter aquimaris. Proteins placed by automatic annotation (unreviewed entries).

Sub-pathway: thiamine phosphate from 4-amino-2-methyl-5-diphosphomethylpyrimidine and 4-methyl-5-(2-phosphoethyl)-thiazole
Step 1 of 1: thiamine phosphate synthase (EC 2.5.1.3). Genes: GG681_16545 (A0A844AXF3)
  4-methyl-5-(2-phosphooxyethyl)-thiazole + 4-amino-2-methyl-5-(diphosphooxymethyl)pyrimidine + H(+) = thiamine phosphate + diphosphate [RHEA:22328]
  2-[(2R,5Z)-2-carboxy-4-methylthiazol-5(2H)-ylidene]ethyl phosphate + 4-amino-2-methyl-5-(diphosphooxymethyl)pyrimidine + 2 H(+) = thiamine phosphate + CO2 + diphosphate [RHEA:47844]
  2-(2-carboxy-4-methylthiazol-5-yl)ethyl phosphate + 4-amino-2-methyl-5-(diphosphooxymethyl)pyrimidine + 2 H(+) = thiamine phosphate + CO2 + diphosphate [RHEA:47848]

Not placed at a step:
Member: phosphomethylpyrimidine synthase (EC 4.1.99.17). Genes: thiC (GG681_16675, A0A844AT31)
  5-amino-1-(5-phospho-beta-D-ribosyl)imidazole + S-adenosyl-L-methionine = 4-amino-2-methyl-5-(phosphooxymethyl)pyrimidine + CO + 5'-deoxyadenosine + formate + L-methionine + 3 H(+) [RHEA:24840]
Member: thiazole synthase (EC 2.8.1.10). Genes: thiG (GG681_16550, A0A844ANV6)
  [ThiS sulfur-carrier protein]-C-terminal-Gly-aminoethanethioate + 2-iminoacetate + 1-deoxy-D-xylulose 5-phosphate = [ThiS sulfur-carrier protein]-C-terminal Gly-Gly + 2-[(2R,5Z)-2-carboxy-4-methylthiazol-5(2H)-ylidene]ethyl phosphate + 2 H2O + H(+) [RHEA:26297]
Member: aminopyrimidine aminohydrolase (EC 3.5.99.2). Genes: tenA (GG681_16530, A0A844ANL8), GG681_16520 (A0A844AT04)
  4-amino-5-aminomethyl-2-methylpyrimidine + H2O = 4-amino-5-hydroxymethyl-2-methylpyrimidine + NH4(+) [RHEA:31799]
  thiamine + H2O = 5-(2-hydroxyethyl)-4-methylthiazole + 4-amino-5-hydroxymethyl-2-methylpyrimidine + H(+) [RHEA:17509]
Other members. Genes: thiD (GG681_16565, A0A844B1P9)

Pathway: thiamine diphosphate biosynthesis (cofactor biosynthesis) in Tritonibacter aquimaris.
